L-threonine biosynthesis in Trichophyton verrucosum HKI 0517

Class: Amino-acid biosynthesis. Proteins placed by automatic annotation (unreviewed entries).

Sub-pathway: L-threonine from L-aspartate
Step 2 of 5: aspartate-semialdehyde dehydrogenase (EC 1.2.1.11). Genes: TRV_06371 (D4DGR6)
  L-aspartate 4-semialdehyde + phosphate + NADP(+) = 4-phospho-L-aspartate + NADPH + H(+) [RHEA:24284]
Step 3 of 5: homoserine dehydrogenase (EC 1.1.1.3). Genes: TRV_07618 (D4DK97)
  L-homoserine + NADP(+) = L-aspartate 4-semialdehyde + NADPH + H(+) [RHEA:15761]
Step 4 of 5: homoserine kinase (EC 2.7.1.39). Genes: TRV_07181 (D4DJ16)
  L-homoserine + ATP = O-phospho-L-homoserine + ADP + H(+) [RHEA:13985]

Not placed at a step:
Other members. Genes: TRV_02602 (D4D679)
